Organism: Limihaloglobus sulfuriphilus SM-Chi-D1, genome GCF_001999965.1 (Planctomycetota); 11 of 21 orthologous groups of one pathway present.

- SUI1, Translation initiation factor 1 (eIF-1/SUI1) (COG0023): SMSP2_RS13555 (WP_222566364.1, 122 aa)
- TufA, Translation elongation factor EF-Tu, a GTPase (COG0050): SMSP2_RS08445 (WP_146683527.1, 402 aa)
- Pth, Peptidyl-tRNA hydrolase (COG0193; EC 3.1.1.29): SMSP2_RS02165 (WP_186804806.1, 204 aa)
  an N-acyl-L-alpha-aminoacyl-tRNA + H2O = an N-acyl-L-amino acid + a tRNA + H(+)
- PrfA, Protein chain release factor RF1 (COG0216): SMSP2_RS02380 (WP_146682428.1, 362 aa)
- Efp, Translation elongation factor P (EF-P)/translation initiation factor 5A (eIF-5A) (COG0231): SMSP2_RS05800 (WP_222566414.1, 186 aa)
- Tsf, Translation elongation factor EF-Ts (COG0264): SMSP2_RS04995 (WP_146682904.1, 285 aa)
- InfC, Translation initiation factor IF-3 (COG0290): SMSP2_RS05130 (WP_146682926.1, 171 aa)
- InfA, Translation initiation factor IF-1 (COG0361): SMSP2_RS11890 (WP_146684266.1, 71 aa)
- FusA, Translation elongation factor EF-G, a GTPase (COG0480): SMSP2_RS03435 (WP_146682621.1, 678 aa), SMSP2_RS08380 (WP_146683516.1, 692 aa)
- InfB, Translation initiation factor IF-2, a GTPase (COG0532): SMSP2_RS04795 (WP_186804873.1, 907 aa)
- PrfB, Protein chain release factor PrfB (COG1186): SMSP2_RS06160 (WP_146683120.1, 378 aa), SMSP2_RS10920 (WP_146684001.1, 138 aa), SMSP2_RS12340 (WP_222566351.1, 105 aa)
Not found in this genome: SUI2 (COG1093), GCD2 (COG1184), eRF1 (COG1503), GCD7 (COG1601), TIF6 (COG1976), EFB1 (COG2092), SelB (COG3276), PrfC (COG4108), TEF1 (COG5256), GCD11 (COG5257)

Pathway or system: Translation factors.
